(R)-pantothenate biosynthesis in Oxynema aestuarii AP17

Class: Cofactor biosynthesis. Proteins placed by automatic annotation (unreviewed entries).

Sub-pathway: (R)-pantoate from 3-methyl-2-oxobutanoate
Step 1 of 2: 3-methyl-2-oxobutanoate hydroxymethyltransferase (EC 2.1.2.11). Genes: panB (HCG48_09545, A0A6H1TW15)
  (6R)-5,10-methylene-5,6,7,8-tetrahydrofolate + 3-methyl-2-oxobutanoate + H2O = 2-dehydropantoate + (6S)-5,6,7,8-tetrahydrofolate [RHEA:11824]
Step 2 of 2: 2-dehydropantoate 2-reductase (EC 1.1.1.169). Genes: HCG48_06670 (A0A6H1TY60)
  (R)-pantoate + NADP(+) = 2-dehydropantoate + NADPH + H(+) [RHEA:16233]

Sub-pathway: beta-alanine from L-aspartate
Step 1 of 1: aspartate 1-decarboxylase (EC 4.1.1.11). Genes: panD (HCG48_21570, A0A6H1U350)
  L-aspartate + H(+) = beta-alanine + CO2 [RHEA:19497]

Sub-pathway: (R)-pantothenate from (R)-pantoate and beta-alanine
Step 1 of 1: pantoate--beta-alanine ligase (AMP-forming) (EC 6.3.2.1); (d)CMP kinase (EC 2.7.4.25). Genes: panC/cmk (HCG48_19985, A0A6H1U4N7)
  (R)-pantoate + beta-alanine + ATP = (R)-pantothenate + AMP + diphosphate + H(+) [RHEA:10912]
  dCMP + ATP = dCDP + ADP [RHEA:25094]
  CMP + ATP = CDP + ADP [RHEA:11600]
